(R)-mevalonate degradation in Flavobacterium beibuense F44-8

Class: Metabolic intermediate metabolism. Proteins placed by automatic annotation (unreviewed entries).

Sub-pathway: (S)-3-hydroxy-3-methylglutaryl-CoA from (R)-mevalonate
Step 1 of 1: hydroxymethylglutaryl-CoA reductase (EC 1.1.1.88). Genes: Q763_10700 (A0A0A2LMQ2)
  (R)-mevalonate + 2 NAD(+) + CoA = (3S)-3-hydroxy-3-methylglutaryl-CoA + 2 NADH + 2 H(+) [RHEA:14833]
